# Glycolysis / Gluconeogenesis - Oryctolagus cuniculus (rabbit)
KEGG pathway ocu00010
Organism: Oryctolagus cuniculus (rabbit) (Eukaryotes > Animals > Mammals > Lagomorpha)
Derived from the reference map by orthology, which does not show that the pathway is active here.
Class: Metabolism > Carbohydrate metabolism

Glycolysis is the process of converting glucose into pyruvate and generating small amounts of ATP (energy) and NADH (reducing power). It is a central pathway that produces important precursor metabolites: six-carbon compounds of glucose-6P and fructose-6P and three-carbon compounds of glycerone-P, glyceraldehyde-3P, glycerate-3P, phosphoenolpyruvate, and pyruvate. Acetyl-CoA, another important precursor metabolite, is produced by oxidative decarboxylation of pyruvate. When the enzyme genes of this pathway are examined in completely sequenced genomes, the reaction steps of three-carbon compounds from glycerone-P to pyruvate form a conserved core module, which is found in almost all organisms and which sometimes contains operon structures in bacterial genomes. Gluconeogenesis is a synthesis pathway of glucose from noncarbohydrate precursors. It is essentially a reversal of glycolysis with minor variations of alternative paths.

Reactions
alpha-D-Glucose => alpha-D-Glucose 6-phosphate. ATP + alpha-D-Glucose <=> ADP + alpha-D-Glucose 6-phosphate (R01786, EC 2.7.1.1, 2.7.1.2). Catalysed by hexokinase: HK3 (100340994), HK1 (100340945), HKDC1 (100345105), HK2 (100338214); glucokinase: GCK (100341946).
alpha-D-Glucose 6-phosphate <=> D-Fructose 6-phosphate (R13199, EC 5.3.1.9). Catalysed by glucose-6-phosphate isomerase: GPI (100008744).
D-Fructose 6-phosphate => D-Fructose 1,6-bisphosphate. ATP + D-Fructose 6-phosphate <=> ADP + D-Fructose 1,6-bisphosphate (R00756, EC 2.7.1.11). Catalysed by 6-phosphofructokinase 1: PFKM (100345647), PFKP (100009526), PFKL (103347367).
D-Fructose 1,6-bisphosphate <=> Glycerone phosphate + D-Glyceraldehyde 3-phosphate (R01068, EC 4.1.2.13). Catalysed by fructose-bisphosphate aldolase, class I: ALDOB (100328925), ALDOC (100346653).
D-Fructose 1,6-bisphosphate => D-Fructose 6-phosphate. D-Fructose 1,6-bisphosphate + H2O <=> D-Fructose 6-phosphate + Orthophosphate (R00762, EC 3.1.3.11). Catalysed by fructose-1,6-bisphosphatase I: FBP2 (100008853), FBP1 (100008863).
beta-D-Glucose => beta-D-Glucose 6-phosphate. ATP + beta-D-Glucose <=> ADP + beta-D-Glucose 6-phosphate (R01600, EC 2.7.1.1, 2.7.1.2). Catalysed by hexokinase: HK3, HK1, HKDC1, HK2; glucokinase: GCK.
alpha-D-Glucose 6-phosphate <=> beta-D-Glucose 6-phosphate (R02739, EC 5.3.1.9). Catalysed by glucose-6-phosphate isomerase: GPI.
alpha-D-Glucose 6-phosphate <=> beta-D-Fructose 6-phosphate (R02740, EC 5.3.1.9). Catalysed by glucose-6-phosphate isomerase: GPI.

Compounds on the reference map, across all species
Pyruvate; Acetyl-CoA; D-Glucose; Acetate; Oxaloacetate; Thiamin diphosphate; Phosphoenolpyruvate; Acetaldehyde; D-Fructose 6-phosphate; D-Glucose 1-phosphate; Glycerone phosphate; D-Glyceraldehyde 3-phosphate; (S)-Lactate; 3-Phospho-D-glycerate; beta-D-Glucose; 3-Phospho-D-glyceroyl phosphate; alpha-D-Glucose; D-Fructose 1,6-bisphosphate; Ethanol; 2-Phospho-D-glycerate; alpha-D-Glucose 6-phosphate; 2,3-Bisphospho-D-glycerate; beta-D-Glucose 6-phosphate; Salicin; 2-(alpha-Hydroxyethyl)thiamine diphosphate; Arbutin; Arbutin 6-phosphate; Salicin 6-phosphate; Enzyme N6-(lipoyl)lysine; Enzyme N6-(dihydrolipoyl)lysine; [Dihydrolipoyllysine-residue acetyltransferase] S-acetyldihydrolipoyllysine

Modules complete in this genome
Glycolysis, core module involving three-carbon compounds (M00002)
Gluconeogenesis, oxaloacetate => fructose-6P (M00003)
Glycolysis (Embden-Meyerhof pathway), glucose => pyruvate (M00001)
Pyruvate oxidation, pyruvate => acetyl-CoA (M00307)

Related pathways
Citrate cycle (TCA cycle); Pentose phosphate pathway; Starch and sucrose metabolism; Pyruvate metabolism; Propanoate metabolism

References
Nishizuka Y (ed). [Metabolic Maps] (In Japanese) Tokyo Kagaku Dojin (1980)
Nishizuka Y et al. [Cellular Functions and Metabolic Maps] (In Japanese) Tokyo Kagaku Dojin (1997)
Michal G. Biochemical Pathways Wiley (1999)
